Oxidative phosphorylation in Phtheirospermum japonicum

Class: Energy metabolism. Proteins placed by automatic annotation (unreviewed entries).

Member: cytochrome-c oxidase (EC 7.1.1.9). Genes: PHJA_001933500 (A0A830CNX5), PHJA_002294100 (A0A830D529), PHJA_003004700 (A0A830D9X0)
  4 Fe(II)-[cytochrome c] + O2 + 8 H(+)(in) = 4 Fe(III)-[cytochrome c] + 2 H2O + 4 H(+)(out) [RHEA:11436]
